FMN biosynthesis in Arcticibacter tournemirensis

Class: Cofactor biosynthesis. Proteins placed by automatic annotation (unreviewed entries).

Sub-pathway: FMN from riboflavin (ATP route)
Step 1 of 1: riboflavin kinase (EC 2.7.1.26); FAD synthase (EC 2.7.7.2). Genes: F1649_13060 (A0A5M9H554)
  riboflavin + ATP = FMN + ADP + H(+) [RHEA:14357]
  FMN + ATP + H(+) = FAD + diphosphate [RHEA:17237]
